# Biosynthesis of vancomycin group antibiotics - Amycolatopsis acidiphila
KEGG pathway aacd01055
Organism: Amycolatopsis acidiphila (Prokaryotes > Bacteria > Actinomycetota > Amycolatopsis)
The steps and any description are KEGG's general ones. This genome's genes are matched to them by orthology.
Class: Metabolism > Metabolism of terpenoids and polyketides

[Reactions]
* dTDP-glucose => dTDP-4-oxo-6-deoxy-D-glucose. dTDP-glucose <=> dTDP-4-oxo-6-deoxy-D-glucose + H2O (R06513, EC 4.2.1.46). Catalysed by dTDP-glucose 4,6-dehydratase: rfbB (LWP59_04405).
* dTDP-3-amino-2,3,6-trideoxy-C-methyl-D-erythro-hexopyranos-4-ulose <=> dTDP-L-4-oxovancosamine (R06628, EC 5.1.3.-). Catalysed by 5-epimerase: LWP59_33105.
* (S)-4-Hydroxymandelate => 4-Hydroxyphenylglyoxylate. (S)-4-Hydroxymandelate + Oxygen <=> 4-Hydroxyphenylglyoxylate + Hydrogen peroxide (R06633, EC 1.1.3.46). Catalysed by 4-hydroxymandelate oxidase: LWP59_10735.
